Carbon fixation in photosynthetic organisms in Pseudomonas syringae pv. phaseolicola (strain 1448A / Race 6)
Subsystem of Path2Models BMID000000141850, a genome-scale metabolic model of Pseudomonas syringae pv. phaseolicola (strain 1448A / Race 6). It holds 17 reactions and 17 genes.
The model assigns no subsystems; reactions are grouped by the KEGG pathway of their KEGG reaction, so a group may be only a fragment of its pathway. Arrows are two-way because the pipeline did not curate directions.

1. D-fructose-1,6-bisphosphate D-glyceraldehyde-3-phosphate-lyase (glycerone-phosphate-forming), EC 4.1.2.13
   D-fructofuranose 1,6-bisphosphate(4-) <-> D-glyceraldehyde 3-phosphate + glycerone phosphate  (intracellular)
   Genes: PSPPH_4816

2. D-glyceraldehyde-3-phosphate:NAD+ oxidoreductase (phosphorylating), EC 1.2.1.12, 1.2.1.13, 1.2.1.59
   H(+) + NADH(2-) + 3-phosphonato-D-glyceroyl phosphate(4-) <-> D-glyceraldehyde 3-phosphate + NAD(+) + phosphate  (intracellular)
   Genes: PSPPH_1176 or PSPPH_1852

3. D-glyceraldehyde-3-phosphate aldose-ketose-isomerase, EC 5.3.1.1
   glycerone phosphate <-> D-glyceraldehyde 3-phosphate  (intracellular)
   Genes: PSPPH_4195

4. Sedoheptulose-7-phosphate:D-glyceraldehyde-3-phosphate glycolaldehyde transferase, EC 2.2.1.1
   sedoheptulose 7-phosphate(2-) + D-glyceraldehyde 3-phosphate <-> D-xylulose 5-phosphate(2-) + D-ribose 5-phosphate  (intracellular)
   Genes: PSPPH_1255 or PSPPH_1256 or PSPPH_4821

5. D-ribose-5-phosphate aldose-ketose-isomerase, EC 5.3.1.20, 5.3.1.6
   D-ribulose 5-phosphate(2-) <-> D-ribose 5-phosphate  (intracellular)
   Genes: PSPPH_4880

6. D-Ribulose-5-phosphate 3-epimerase, EC 5.1.3.1
   D-xylulose 5-phosphate(2-) <-> D-ribulose 5-phosphate(2-)  (intracellular)
   Genes: PSPPH_0647

7. D-Fructose 6-phosphate:D-glyceraldehyde-3-phosphate glycolaldehyde transferase, EC 2.2.1.1
   D-xylulose 5-phosphate(2-) + D-erythrose 4-phosphate(2-) <-> D-glyceraldehyde 3-phosphate + beta-D-fructofuranose 6-phosphate(2-)  (intracellular)
   Genes: PSPPH_1255 or PSPPH_1256 or PSPPH_4821

8. D-glyceraldehyde-3-phosphate:NADP+ oxidoreductase (phosphorylating), EC 1.2.1.13, 1.2.1.59
   H(+) + 3-phosphonato-D-glyceroyl phosphate(4-) + NADPH <-> NADP(+) + D-glyceraldehyde 3-phosphate + phosphate  (intracellular)
   Genes: PSPPH_1176 or PSPPH_1852

9. (S)-Malate:NADP+ oxidoreductase(oxaloacetate-decarboxylating), EC 1.1.1.38, 1.1.1.39, 1.1.1.40, 4.1.1.3
   CO(2) + pyruvate + NADPH <-> NADP(+) + (S)-malate  (intracellular)
   Genes: PSPPH_0388

10. (S)-malate:NAD+ oxidoreductase (decarboxylating), EC 1.1.1.38, 1.1.1.39, 1.1.1.40, 4.1.1.3
   NAD(+) + (S)-malate <-> NADH(2-) + CO(2) + pyruvate  (intracellular)
   Genes: PSPPH_1545 or PSPPH_0388

11. ATP:oxaloacetate carboxy-lyase (transphosphorylating;phosphoenolpyruvate-forming), EC 4.1.1.49
   CO(2) + ADP + phosphoenolpyruvate <-> ATP + oxaloacetate  (intracellular)
   Genes: PSPPH_5022 or PSPPH_3865

12. L-Aspartate:2-oxoglutarate aminotransferase, EC 2.6.1.1
   oxaloacetate + L-glutamate <-> 2-oxoglutarate + L-aspartate(1-)  (intracellular)
   Genes: PSPPH_2453 or PSPPH_3631

13. L-Alanine:2-oxoglutarate aminotransferase, EC 2.6.1.2
   pyruvate + L-glutamate <-> 2-oxoglutarate + L-alanine zwitterion  (intracellular)
   Genes: PSPPH_3631 or PSPPH_2453

14. phosphate:oxaloacetate carboxy-lyase (adding phosphate;phosphoenolpyruvate-forming), EC 4.1.1.31
   H(+) + oxaloacetate + phosphate <-> CO(2) + H2O + phosphoenolpyruvate  (intracellular)
   Genes: PSPPH_3865 or PSPPH_5022

15. D-Fructose-1,6-bisphosphate 1-phosphohydrolase, EC 3.1.3.11
   H2O + D-fructofuranose 1,6-bisphosphate(4-) <-> beta-D-fructofuranose 6-phosphate(2-) + phosphate  (intracellular)
   Genes: PSPPH_0353

16. Sedoheptulose 1,7-bisphosphate D-glyceraldehyde-3-phosphate-lyase, EC 4.1.2.-, 4.1.2.13
   D-erythrose 4-phosphate(2-) + glycerone phosphate <-> sedoheptulose 1,7-bisphosphate(4-)  (intracellular)
   Genes: PSPPH_4816

17. ATP:3-phospho-D-glycerate 1-phosphotransferase, EC 2.7.2.3
   3-phosphonato-D-glyceroyl phosphate(4-) + ADP <-> 3-phospho-D-glycerate + ATP  (intracellular)
   Genes: PSPPH_4819